Organism: Cyanidioschyzon merolae
Source: MapMan bin assignment (Mercator4 X4, Ensembl Plants 39)

Genes assigned to this bin (1):
- CYME_CMQ201C (similar to myo-inositol monophosphatase)

MapMan bin: Redox homeostasis > low-molecular-weight scavengers > ascorbate biosynthesis > L-galactose-1-phosphate phosphatase (VTC4)
Identifier: 10.3.1.6
Parent bin: Redox homeostasis > low-molecular-weight scavengers > ascorbate biosynthesis
